AGORA2 uncultured Blautia sp ERR1022314: Methionine and cysteine metabolism
Organism: uncultured Blautia sp ERR1022314
20 reactions and 57 genes.

reaction | equation | compartment | EC | gene rule | PMID
AHC: Adenosylhomocysteinase | S-Adenosyl-L-homocysteine + Water ⇌ Adenosine + L-homocysteine | cytosol | 3.3.1.1 | uncultured_Blautia_sp_ERR1022314.RAST.CDS.1591 | -
AHSERL3: O-Acetyl-L-homoserine acetate-lyase | O-Acetyl-L-homoserine + Reduced thioredoxin + thiosulfate(2-) ⇌ Acetate + proton + L-homocysteine + Sulfite + Oxidized thioredoxin | cytosol | 2.5.1.49 | uncultured_Blautia_sp_ERR1022314.RAST.CDS.2382 or uncultured_Blautia_sp_ERR1022314.RAST.CDS.3185 or uncultured_Blautia_sp_ERR1022314.RAST.CDS.5947 | -
CYSS3r: cysteine synthase (Thiosulfate) | O-Acetyl-L-serine + Reduced thioredoxin + thiosulfate(2-) ⇌ Acetate + L-cysteine + proton + Sulfite + Oxidized thioredoxin | cytosol | 2.5.1.47 | uncultured_Blautia_sp_ERR1022314.RAST.CDS.1780 or uncultured_Blautia_sp_ERR1022314.RAST.CDS.5133 or uncultured_Blautia_sp_ERR1022314.RAST.CDS.3186 or uncultured_Blautia_sp_ERR1022314.RAST.CDS.6957 or uncultured_Blautia_sp_ERR1022314.RAST.CDS.5953 | -
CYSTA: Cysteine Transaminase | 2-Oxoglutarate + L-cysteine ⇌ L-glutamate + 3-mercaptopyruvate | cytosol | 2.6.1.1, 2.6.1.3 | uncultured_Blautia_sp_ERR1022314.RAST.CDS.6097 or uncultured_Blautia_sp_ERR1022314.RAST.CDS.4174 or uncultured_Blautia_sp_ERR1022314.RAST.CDS.4315 or uncultured_Blautia_sp_ERR1022314.RAST.CDS.2206 or uncultured_Blautia_sp_ERR1022314.RAST.CDS.4134 or uncultured_Blautia_sp_ERR1022314.RAST.CDS.6177 or uncultured_Blautia_sp_ERR1022314.RAST.CDS.3822 or uncultured_Blautia_sp_ERR1022314.RAST.CDS.4625 or uncultured_Blautia_sp_ERR1022314.RAST.CDS.5811 or uncultured_Blautia_sp_ERR1022314.RAST.CDS.5969 or uncultured_Blautia_sp_ERR1022314.RAST.CDS.3556 or uncultured_Blautia_sp_ERR1022314.RAST.CDS.5300 or uncultured_Blautia_sp_ERR1022314.RAST.CDS.2166 or uncultured_Blautia_sp_ERR1022314.RAST.CDS.5910 or uncultured_Blautia_sp_ERR1022314.RAST.CDS.2733 or uncultured_Blautia_sp_ERR1022314.RAST.CDS.271 or uncultured_Blautia_sp_ERR1022314.RAST.CDS.6638 | -
SHSL1: O-succinylhomoserine lyase (L-cysteine) | L-cysteine + O-Succinyl-L-homoserine → L-cystathionine + proton + Succinate | cytosol | 2.5.1.48 | uncultured_Blautia_sp_ERR1022314.RAST.CDS.2382 or uncultured_Blautia_sp_ERR1022314.RAST.CDS.3185 or uncultured_Blautia_sp_ERR1022314.RAST.CDS.5947 | -
CYSTL: cystathionine b-lyase | L-cystathionine + Water → L-homocysteine + Ammonium + Pyruvate | cytosol | 4.4.1.8 | uncultured_Blautia_sp_ERR1022314.RAST.CDS.3642 | -
METSr: 5-MethyltetrahydrofolateL-homocysteine S-methyltransferase | 5-Methyltetrahydrofolate + L-homocysteine ⇌ proton + L-methionine + 5,6,7,8-Tetrahydrofolate | cytosol | 2.1.1.13 | uncultured_Blautia_sp_ERR1022314.RAST.CDS.4851 | -
METAT: Methionine Adenosyltransferase | ATP + Water + L-methionine → S-Adenosyl-L-methionine + hydrogenphosphate + Diphosphate | cytosol | 2.5.1.6 | uncultured_Blautia_sp_ERR1022314.RAST.CDS.5677 or uncultured_Blautia_sp_ERR1022314.RAST.CDS.545 | -
METGL: methionine g lyase | Water + L-methionine → 2-Oxobutanoate + Methanethiol + Ammonium | cytosol | 4.4.1.11 | uncultured_Blautia_sp_ERR1022314.RAST.CDS.409 | -
METSOXR1r: L-methionine-S-oxide reductase, reversible | L-Methionine Sulfoxide + Reduced thioredoxin ⇌ Water + L-methionine + Oxidized thioredoxin | cytosol | 1.8.4.13, 1.8.4.14 | uncultured_Blautia_sp_ERR1022314.RAST.CDS.5303 or uncultured_Blautia_sp_ERR1022314.RAST.CDS.1649 | -
AHCYSNS_r: S-adenosylhomocysteine nucleosidase reversible | S-Adenosyl-L-homocysteine + Water ⇌ Adenine + S-Ribosyl-L-homocysteine | cytosol | 3.2.2.9 | uncultured_Blautia_sp_ERR1022314.RAST.CDS.530 or uncultured_Blautia_sp_ERR1022314.RAST.CDS.6373 or uncultured_Blautia_sp_ERR1022314.RAST.CDS.4200 | -
RHCCE: S-ribosylhomocysteine cleavage enzyme | S-Ribosyl-L-homocysteine → 4,5-dihydroxy-2,3-pentanedione + L-homocysteine | cytosol | 4.4.1.21 | uncultured_Blautia_sp_ERR1022314.RAST.CDS.4798 | -
CYSDDS: D-cysteine desulfhydrase | D-Cysteine + Water → Hydrogen sulfide + Ammonium + Pyruvate | cytosol | 4.4.1.15 | uncultured_Blautia_sp_ERR1022314.RAST.CDS.4080 | -
AHSERL2: O-acetylhomoserine (thiol)-lyase | O-Acetyl-L-homoserine + Hydrogen sulfide → Acetate + proton + L-homocysteine | cytosol | 2.5.1.49 | uncultured_Blautia_sp_ERR1022314.RAST.CDS.2382 or uncultured_Blautia_sp_ERR1022314.RAST.CDS.3185 or uncultured_Blautia_sp_ERR1022314.RAST.CDS.5947 | -
CYSS: cysteine synthase | O-Acetyl-L-serine + Hydrogen sulfide → Acetate + L-cysteine + proton | cytosol | 2.5.1.47 | uncultured_Blautia_sp_ERR1022314.RAST.CDS.5953 or uncultured_Blautia_sp_ERR1022314.RAST.CDS.5133 or uncultured_Blautia_sp_ERR1022314.RAST.CDS.3186 or uncultured_Blautia_sp_ERR1022314.RAST.CDS.6957 or uncultured_Blautia_sp_ERR1022314.RAST.CDS.1780 | -
SHSL2: O-succinylhomoserine lyase (H2S), irreversible | Hydrogen sulfide + O-Succinyl-L-homoserine → proton + L-homocysteine + Succinate | cytosol | 4.2.99.9 | uncultured_Blautia_sp_ERR1022314.RAST.CDS.5947 or uncultured_Blautia_sp_ERR1022314.RAST.CDS.3185 or uncultured_Blautia_sp_ERR1022314.RAST.CDS.2382 | -
HSST: homoserine O-succinyltransferase | L-homoserine + Succinyl-CoA → Coenzyme A + O-Succinyl-L-homoserine | cytosol | 2.3.1.46 | uncultured_Blautia_sp_ERR1022314.RAST.CDS.2381 or uncultured_Blautia_sp_ERR1022314.RAST.CDS.6572 | -
RE3009C | Phosphoadenosine phosphosulfate + Reduced thioredoxin → 2 proton + adenosine 3,5-bismonophosphate(4-) + Sulfite + Oxidized thioredoxin | cytosol | - | uncultured_Blautia_sp_ERR1022314.RAST.CDS.860 or uncultured_Blautia_sp_ERR1022314.RAST.CDS.5926 or uncultured_Blautia_sp_ERR1022314.RAST.CDS.4600 or uncultured_Blautia_sp_ERR1022314.RAST.CDS.1052 or uncultured_Blautia_sp_ERR1022314.RAST.CDS.5318 | -
SERATi: Serine acetyltransferase (EC 2.3.1.30) | Acetyl-CoA + L-serine → O-Acetyl-L-serine + Coenzyme A | cytosol | 2.3.1.30 | uncultured_Blautia_sp_ERR1022314.RAST.CDS.6415 or uncultured_Blautia_sp_ERR1022314.RAST.CDS.6498 or uncultured_Blautia_sp_ERR1022314.RAST.CDS.1544 or uncultured_Blautia_sp_ERR1022314.RAST.CDS.5952 | -
r0060: L-Serine Ammonia-Lyase Ec:4.3.1.17 | L-serine → Ammonium + Pyruvate | cytosol | 4.3.1.17 | (uncultured_Blautia_sp_ERR1022314.RAST.CDS.2138 or uncultured_Blautia_sp_ERR1022314.RAST.CDS.6761) or uncultured_Blautia_sp_ERR1022314.RAST.CDS.4873 or ((uncultured_Blautia_sp_ERR1022314.RAST.CDS.241 or uncultured_Blautia_sp_ERR1022314.RAST.CDS.4371 or uncultured_Blautia_sp_ERR1022314.RAST.CDS.84) and (uncultured_Blautia_sp_ERR1022314.RAST.CDS.85 or uncultured_Blautia_sp_ERR1022314.RAST.CDS.4372)) | -

Genes: uncultured_Blautia_sp_ERR1022314.RAST.CDS.1591, uncultured_Blautia_sp_ERR1022314.RAST.CDS.530, uncultured_Blautia_sp_ERR1022314.RAST.CDS.6373, uncultured_Blautia_sp_ERR1022314.RAST.CDS.4200, uncultured_Blautia_sp_ERR1022314.RAST.CDS.2382, uncultured_Blautia_sp_ERR1022314.RAST.CDS.3185, uncultured_Blautia_sp_ERR1022314.RAST.CDS.5947, uncultured_Blautia_sp_ERR1022314.RAST.CDS.4080, uncultured_Blautia_sp_ERR1022314.RAST.CDS.5953, uncultured_Blautia_sp_ERR1022314.RAST.CDS.5133, uncultured_Blautia_sp_ERR1022314.RAST.CDS.3186, uncultured_Blautia_sp_ERR1022314.RAST.CDS.6957, uncultured_Blautia_sp_ERR1022314.RAST.CDS.1780, uncultured_Blautia_sp_ERR1022314.RAST.CDS.6097, uncultured_Blautia_sp_ERR1022314.RAST.CDS.4174, uncultured_Blautia_sp_ERR1022314.RAST.CDS.4315, uncultured_Blautia_sp_ERR1022314.RAST.CDS.2206, uncultured_Blautia_sp_ERR1022314.RAST.CDS.4134, uncultured_Blautia_sp_ERR1022314.RAST.CDS.6177, uncultured_Blautia_sp_ERR1022314.RAST.CDS.3822, uncultured_Blautia_sp_ERR1022314.RAST.CDS.4625, uncultured_Blautia_sp_ERR1022314.RAST.CDS.5811, uncultured_Blautia_sp_ERR1022314.RAST.CDS.5969, uncultured_Blautia_sp_ERR1022314.RAST.CDS.3556, uncultured_Blautia_sp_ERR1022314.RAST.CDS.5300, uncultured_Blautia_sp_ERR1022314.RAST.CDS.2166, uncultured_Blautia_sp_ERR1022314.RAST.CDS.5910, uncultured_Blautia_sp_ERR1022314.RAST.CDS.2733, uncultured_Blautia_sp_ERR1022314.RAST.CDS.271, uncultured_Blautia_sp_ERR1022314.RAST.CDS.6638, uncultured_Blautia_sp_ERR1022314.RAST.CDS.3642, uncultured_Blautia_sp_ERR1022314.RAST.CDS.2381, uncultured_Blautia_sp_ERR1022314.RAST.CDS.6572, uncultured_Blautia_sp_ERR1022314.RAST.CDS.5677, uncultured_Blautia_sp_ERR1022314.RAST.CDS.545, uncultured_Blautia_sp_ERR1022314.RAST.CDS.409, uncultured_Blautia_sp_ERR1022314.RAST.CDS.5303, uncultured_Blautia_sp_ERR1022314.RAST.CDS.1649, uncultured_Blautia_sp_ERR1022314.RAST.CDS.4851, uncultured_Blautia_sp_ERR1022314.RAST.CDS.860, uncultured_Blautia_sp_ERR1022314.RAST.CDS.5926, uncultured_Blautia_sp_ERR1022314.RAST.CDS.4600, uncultured_Blautia_sp_ERR1022314.RAST.CDS.1052, uncultured_Blautia_sp_ERR1022314.RAST.CDS.5318, uncultured_Blautia_sp_ERR1022314.RAST.CDS.4798, uncultured_Blautia_sp_ERR1022314.RAST.CDS.6415, uncultured_Blautia_sp_ERR1022314.RAST.CDS.6498, uncultured_Blautia_sp_ERR1022314.RAST.CDS.1544, uncultured_Blautia_sp_ERR1022314.RAST.CDS.5952, uncultured_Blautia_sp_ERR1022314.RAST.CDS.2138, uncultured_Blautia_sp_ERR1022314.RAST.CDS.6761, uncultured_Blautia_sp_ERR1022314.RAST.CDS.4873, uncultured_Blautia_sp_ERR1022314.RAST.CDS.241, uncultured_Blautia_sp_ERR1022314.RAST.CDS.4371, uncultured_Blautia_sp_ERR1022314.RAST.CDS.84, uncultured_Blautia_sp_ERR1022314.RAST.CDS.85, uncultured_Blautia_sp_ERR1022314.RAST.CDS.4372